Organism: Galdieria sulphuraria
Source: MapMan bin assignment (Mercator4 X4, Ensembl Plants 39)

Alpha-type catalytic subunit (2):
Gasu_30650, Gasu_35670

Betagamma-type regulatory subunit (1):
- Gasu_17950 (5'-AMP-activated protein kinase, regulatory gamma subunit)

MapMan bin: Protein modification > phosphorylation > CAMK kinase superfamily > SNF1-related SnRK1 kinase complex
Identifier: 18.8.5.1
Parent bin: Protein modification > phosphorylation > CAMK kinase superfamily
Child terms with annotated genes: Protein modification > phosphorylation > CAMK kinase superfamily > SNF1-related SnRK1 kinase complex > alpha-type catalytic subunit (2); Protein modification > phosphorylation > CAMK kinase superfamily > SNF1-related SnRK1 kinase complex > betagamma-type regulatory subunit (1)
